Lipid IV(A) biosynthesis in Paraperlucidibaca baekdonensis

Class: Glycolipid biosynthesis. Proteins placed by automatic annotation (unreviewed entries).

Sub-pathway: lipid IV(A) from (3R)-3-hydroxytetradecanoyl-[acyl-carrier-protein] and UDP-N-acetyl-alpha-D-glucosamine
Step 1 of 6: acyl-[acyl-carrier-protein]--UDP-N-acetylglucosamine O-acyltransferase (EC 2.3.1.129). Genes: lpxA (DFR26_1683, A0A3E0H3M5)
  a (3R)-hydroxyacyl-[ACP] + UDP-N-acetyl-alpha-D-glucosamine = a UDP-3-O-[(3R)-3-hydroxyacyl]-N-acetyl-alpha-D-glucosamine + holo-[ACP] [RHEA:67812]
Step 2 of 6: UDP-3-O-acyl-N-acetylglucosamine deacetylase (EC 3.5.1.108). Genes: lpxC (DFR26_0942, A0A3E0H5N9)
  a UDP-3-O-[(3R)-3-hydroxyacyl]-N-acetyl-alpha-D-glucosamine + H2O = a UDP-3-O-[(3R)-3-hydroxyacyl]-alpha-D-glucosamine + acetate [RHEA:67816]
Step 4 of 6: UDP-2,3-diacylglucosamine diphosphatase (EC 3.6.1.54). Genes: lpxH (DFR26_1279, A0A3E0H6M4)
  UDP-2-N,3-O-bis[(3R)-3-hydroxytetradecanoyl]-alpha-D-glucosamine + H2O = 2-N,3-O-bis[(3R)-3-hydroxytetradecanoyl]-alpha-D-glucosaminyl 1-phosphate + UMP + 2 H(+) [RHEA:25213]
Step 6 of 6: tetraacyldisaccharide 4'-kinase (EC 2.7.1.130). Genes: lpxK (DFR26_1074, A0A3E0H7X2)
  a lipid A disaccharide + ATP = a lipid IVA + ADP + H(+) [RHEA:67840]
